Pyrimidine metabolism in Gardnerella swidsinskii
Subsystem of 2792979.9 (emmamglass/bacterialvaginosis_interactions), a genome-scale metabolic model of Gardnerella swidsinskii. It holds 34 reactions and 36 genes.
The model file names no subsystems; reactions are grouped by the subsystem or pathway that their identifiers have in BiGG, VMH, KEGG or MetaCyc, so a group may be only a fragment of its pathway.
The model names genes by KEGG entries, such as bla:BLA_0674. These are probably homologs, not this organism's own genes.

1. OPRT (rxn38243_c), EC 2.4.2.10
   Orotidylic acid + PPi + H+ <=> PRPP + Orotate  (cytosol)
   Genes: bla:BLA_0674 or gva:HMPREF0424_0921

2. UMP diphosphorylase (rxn29942_c), EC 2.4.2.9
   Uracil + PRPP => UMP + PPi + H+  (cytosol)
   Genes: gva:HMPREF0424_0079

3. Ump Kinase (rxn32095_c), EC 2.7.4.14, 2.7.4.22, 2.7.4.4
   ATP + H+ + UMP <=> ADP + UDP  (cytosol)
   Genes: ske:Sked_19860 or gva:HMPREF0424_0807

4. Rxnqt-4150 (rxn31059_c), EC 3.1.3.5
   H2O + UMP => Phosphate + Uridine  (cytosol)
   Genes: bana:BARAN1_0251

5. Uridine:Phosphate Alpha-D-Ribosyltransferase (rxn01366_c), EC 2.4.2.2, 2.4.2.3
   Uridine + Phosphate <=> Uracil + Ribose 1-phosphate  (cytosol)
   Genes: atm:ANT_25940

6. deoxyuridine:orthophosphate 2-deoxy-D-ribosyltransferase (rxn01799_c), EC 2.4.2.1, 2.4.2.23, 2.4.2.3
   Deoxyuridine + Phosphate <=> deoxyribose-1-phosphate + Uracil  (cytosol)
   Genes: atm:ANT_25940

7. dTTP:uridine 5'-phosphotransferase (rxn01516_c), EC 2.7.1.48
   TTP + Uridine <=> H+ + UMP + dTDP  (cytosol)

8. Thymidylate Kinase (rxn33672_c), EC 2.7.4.12, 2.7.4.13, 2.7.4.9
   dTMP + ATP + H+ <=> dTDP + ADP  (cytosol)
   Genes: gva:HMPREF0424_1272

9. (S)-dihydroorotate:quinone oxidoreductase (rxn31423_c), EC 1.3.5.2
   Chinone + S-Dihydroorotate <=> Quinol + Orotate  (cytosol)
   Genes: gva:HMPREF0424_0305

10. (S)-Dihydroorotate:Nad+ Oxidoreductase (rxn01361_c), EC 1.3.1.14, 1.3.3.2
   NAD + S-Dihydroorotate <=> NADH + H+ + Orotate  (cytosol)
   Genes: gva:HMPREF0424_0923 or cpr:CPR_1197

11. ODCase (rxn38244_c), EC 4.1.1.23
   H+ + Orotidylic acid => CO2 + UMP  (cytosol)
   Genes: gva:HMPREF0424_0925 or gva:HMPREF0424_0916

12. ATP:pseudouridine 5'-phosphotransferase (rxn02375_c), EC 2.7.1.83
   Pseudouridine + ATP <=> Pseudouridine 5'-phosphate + ADP + H+  (cytosol)
   Genes: gva:HMPREF0424_0317

13. Cytidylate Kinase (rxn27766_c), EC 2.7.4.14, 2.7.4.25
   ATP + CMP + H+ <=> CDP + ADP  (cytosol)
   Genes: ske:Sked_19860

14. 2'-Deoxycytidine diphosphate:oxidized-thioredoxin 2'-oxidoreductase (rxn30430_c), EC 1.17.4.1
   CDP + trdrd <=> H2O + dCDP + trdox  (cytosol)
   Genes: gva:HMPREF0424_0177 or kcr:Kcr_0134 or jpo:G7058_09485 or gva:HMPREF0424_0176

15. Cytidylate Kinase (rxn28376_c), EC 2.7.4.14, 2.7.4.25
   dCMP + ATP + H+ <=> dCDP + ADP  (cytosol)
   Genes: ske:Sked_19860

16. Thioredoxin Reductase (Nadph) (rxn32758_c), EC 1.6.4.5, 1.8.1.9
   trdox + NADPH + H+ <=> trdrd + NADP  (cytosol)
   Genes: ffa:FFWV33_10370 or myv:G155_14230 or gva:HMPREF0424_0054 or sfu:Sfum_3874

17. 2'-Deoxyuridine 5'-diphosphate:oxidized-thioredoxin (rxn30431_c), EC 1.17.4.1
   UDP + trdrd <=> H2O + dUDP + trdox  (cytosol)
   Genes: gva:HMPREF0424_0177 or kcr:Kcr_0134 or jpo:G7058_09485 or gva:HMPREF0424_0176

18. ATP:dUMP phosphotransferase (rxn30447_c), EC 2.7.4.4, 2.7.4.9
   dUMP + ATP + H+ <=> dUDP + ADP  (cytosol)
   Genes: gva:HMPREF0424_1272

19. Atp:Dudp Phosphotransferase (rxn01678_c), EC 2.7.4.6
   ATP + dUDP <=> ADP + dUTP  (cytosol)

20. Dctp Deaminase (rxn32567_c), EC 3.5.4.13
   dCTP + H2O + H+ <=> dUTP + NH3  (cytosol)
   Genes: gva:HMPREF0424_1348

21. Dutp Pyrophosphatase (rxn32257_c), EC 3.6.1.19, 3.6.1.23
   H2O + dUTP => PPi + 2 H+ + dUMP  (cytosol)
   Genes: gva:HMPREF0424_0703 or gva:HMPREF0424_0340 or cst:CLOST_0588

22. 5,10-Methylenetetrahydrofolate:dUMP C-methyltransferase (rxn32556_c), EC 2.1.1.45
   5-10-Methylenetetrahydrofolate + dUMP => Dihydrofolate + dTMP  (cytosol)
   Genes: gva:HMPREF0424_0404

23. 5'-nucleotidase (dTMP) (rxn29955_c), EC 3.1.3.35, 3.1.3.5
   H2O + dTMP => Thymidine + Phosphate  (cytosol)
   Genes: bana:BARAN1_0251

24. 5'-Nucleotidase (Dump) (rxn29956_c), EC 3.1.3.5
   H2O + dUMP => Phosphate + Deoxyuridine  (cytosol)
   Genes: bana:BARAN1_0251

25. CARBPSYN-RXN (rxn38060_c), EC 6.3.5.5
   H2CO3 + H2O + 2 ATP + L-Glutamine => Carbamoylphosphate + 2 ADP + Phosphate + L-Glutamate + 2 H+  (cytosol)
   Genes: haxi:HAALTHF_04080n or gva:HMPREF0424_0918 or gva:HMPREF0424_0917

26. ASPCARBTRANS-RXN (rxn35448_c), EC 2.1.3.2
   L-Aspartate + Carbamoylphosphate => Phosphate + H+ + N-Carbamoyl-L-aspartate  (cytosol)
   Genes: gva:HMPREF0424_0927

27. Dihydroorotase (rxn35449_c), EC 3.5.2.3
   N-Carbamoyl-L-aspartate + H+ <=> S-Dihydroorotate + H2O  (cytosol)
   Genes: gva:HMPREF0424_0926

28. Cytidine-5'-Monophosphate Phosphoribohydrolase (rxn15049_c), EC 3.2.2.10
   H2O + CMP <=> Cytosine + alpha-D-Ribose 5-phosphate  (cytosol)
   Genes: xpo:XPG1_2741

29. P1,P4-Bis(5'-Uridyl)-Tetraphosphate Uridylohydrolase (rxn00714_c), EC 3.6.1.17
   UppppU + H2O => UTP + H+ + UMP  (cytosol)
   Genes: tth:TT_C1859 or pas:Pars_2202

30. CTP aminohydrolase (rxn00407_c), EC 3.5.4.13
   H2O + CTP + H+ <=> NH3 + UTP  (cytosol)
   Genes: gva:HMPREF0424_1348

31. CTP synthase (rxn33242_c), EC 6.3.4.2
   H2O + ATP + L-Glutamine + UTP => ADP + Phosphate + L-Glutamate + CTP + 2 H+  (cytosol)
   Genes: gva:HMPREF0424_0382

32. Utp:Ammonia Ligase (Adp-Forming) (rxn32058_c), EC 6.3.4.2
   ATP + NH3 + UTP => ADP + Phosphate + CTP + 2 H+  (cytosol)
   Genes: gva:HMPREF0424_0382

33. 5'-Nucleotidase (Dcmp) (rxn29952_c), EC 3.1.3.-, 3.1.3.5
   H2O + dCMP => Deoxycytidine + Phosphate  (cytosol)
   Genes: bana:BARAN1_0251

34. Cytidine-5'-Monophosphate Phosphohydrolase (rxn32982_c), EC 3.1.3.5, 3.1.3.91
   H2O + CMP => Cytidine + Phosphate  (cytosol)
   Genes: bana:BARAN1_0251